Tetrahydrofolate interconversion in Mycobacterium angelicum

Class: One-carbon metabolism. Proteins placed by automatic annotation (unreviewed entries).

Member: D-alanine 2-hydroxymethyltransferase (EC 2.1.2.7). Genes: mshmt (BST12_26515, A0A1W9ZBC0)
  (6R)-5,10-methylene-5,6,7,8-tetrahydrofolate + D-alanine + H2O = 2-methylserine + (6S)-5,6,7,8-tetrahydrofolate [RHEA:10064]
Member: glycine hydroxymethyltransferase (EC 2.1.2.1). Genes: glyA (BST12_18210, A0A1W9ZML2)
  (6R)-5,10-methylene-5,6,7,8-tetrahydrofolate + glycine + H2O = (6S)-5,6,7,8-tetrahydrofolate + L-serine [RHEA:15481]
Member: methylenetetrahydrofolate dehydrogenase (NADP(+)) (EC 1.5.1.5); methenyltetrahydrofolate cyclohydrolase (EC 3.5.4.9). Genes: folD (BST12_23505, A0A1W9ZF55)
  (6R)-5,10-methylene-5,6,7,8-tetrahydrofolate + NADP(+) = (6R)-5,10-methenyltetrahydrofolate + NADPH [RHEA:22812]
  (6R)-5,10-methenyltetrahydrofolate + H2O = (6R)-10-formyltetrahydrofolate + H(+) [RHEA:23700]
